Zpz_sc02161.1.g00020.1.am.mk targets (part 1 of 2)
Zoysia pacifica, PlantRegMap

Genes with the motif in their promoter (1257):
Zpz_sc00001.1.g00620.1.sm.mk, Zpz_sc00001.1.g01120.1.am.mkhc, Zpz_sc00001.1.g01190.1.sm.mk, Zpz_sc00001.1.g02180.1.am.mk, Zpz_sc00001.1.g02650.1.sm.mkhc, Zpz_sc00002.1.g00420.1.am.mk, Zpz_sc00002.1.g01180.1.am.mkhc, Zpz_sc00002.1.g01350.1.am.mk, Zpz_sc00002.1.g01600.1.sm.mkhc, Zpz_sc00003.1.g00560.1.am.mk, Zpz_sc00003.1.g01570.1.sm.mk, Zpz_sc00004.1.g00530.1.sm.mkhc, Zpz_sc00004.1.g00540.1.am.mk, Zpz_sc00004.1.g00630.1.am.mk, Zpz_sc00004.1.g01110.1.sm.mk, Zpz_sc00006.1.g00480.1.sm.mkhc, Zpz_sc00006.1.g00590.1.am.mk, Zpz_sc00007.1.g00500.1.am.mk, Zpz_sc00007.1.g01010.1.am.mk, Zpz_sc00007.1.g01060.1.sm.mkhc, Zpz_sc00007.1.g01360.1.am.mk, Zpz_sc00008.1.g00070.1.am.mk, Zpz_sc00008.1.g00260.1.am.mk, Zpz_sc00008.1.g01380.1.am.mk, Zpz_sc00011.1.g00060.1.sm.mkhc,
Zpz_sc00011.1.g00290.1.sm.mkhc, Zpz_sc00011.1.g00640.1.sm.mk, Zpz_sc00012.1.g00460.1.sm.mk, Zpz_sc00012.1.g00620.1.am.mk, Zpz_sc00013.1.g00060.1.am.mk, Zpz_sc00013.1.g00350.1.sm.mk, Zpz_sc00013.1.g00800.1.am.mk, Zpz_sc00013.1.g01240.1.sm.mk, Zpz_sc00014.1.g00120.1.am.mk, Zpz_sc00015.1.g00340.1.sm.mkhc, Zpz_sc00015.1.g00350.1.am.mk, Zpz_sc00015.1.g01000.1.am.mk, Zpz_sc00015.1.g01010.1.am.mk, Zpz_sc00016.1.g00980.1.am.mkhc, Zpz_sc00016.1.g01150.1.sm.mkhc, Zpz_sc00017.1.g00050.1.sm.mkhc, Zpz_sc00017.1.g01070.1.sm.mkhc, Zpz_sc00017.1.g01300.1.am.mk, Zpz_sc00019.1.g00310.1.am.mk, Zpz_sc00020.1.g00100.1.am.mk, Zpz_sc00020.1.g00980.1.am.mk, Zpz_sc00021.1.g00120.1.am.mk, Zpz_sc00021.1.g00220.1.am.mk, Zpz_sc00022.1.g00110.1.sm.mk, Zpz_sc00023.1.g00030.1.sm.mk,
Zpz_sc00023.1.g00180.1.sm.mk, Zpz_sc00026.1.g00210.1.sm.mk, Zpz_sc00026.1.g00230.1.am.mk, Zpz_sc00027.1.g00160.1.sm.mkhc, Zpz_sc00027.1.g00720.1.sm.mkhc, Zpz_sc00027.1.g00740.1.sm.mkhc, Zpz_sc00028.1.g00240.1.am.mk, Zpz_sc00028.1.g00270.1.sm.mk, Zpz_sc00028.1.g00430.1.am.mk, Zpz_sc00029.1.g00240.1.sm.mk, Zpz_sc00029.1.g00300.1.sm.mkhc, Zpz_sc00030.1.g00040.1.sm.mk, Zpz_sc00030.1.g00050.1.am.mk, Zpz_sc00031.1.g00600.1.am.mk, Zpz_sc00031.1.g00760.1.sm.mkhc, Zpz_sc00031.1.g00800.1.am.mk, Zpz_sc00032.1.g00120.1.am.mk, Zpz_sc00033.1.g00770.1.sm.mkhc, Zpz_sc00034.1.g00200.1.am.mk, Zpz_sc00034.1.g00560.1.am.mk, Zpz_sc00034.1.g00570.1.am.mk, Zpz_sc00035.1.g00630.1.sm.mkhc, Zpz_sc00035.1.g00820.1.sm.mkhc, Zpz_sc00036.1.g00540.1.sm.mk, Zpz_sc00036.1.g00610.1.sm.mk,
Zpz_sc00036.1.g00970.1.am.mk, Zpz_sc00039.1.g00410.1.am.mk, Zpz_sc00039.1.g00590.1.sm.mk, Zpz_sc00039.1.g00660.1.am.mk, Zpz_sc00040.1.g00420.1.sm.mkhc, Zpz_sc00043.1.g00220.1.sm.mk, Zpz_sc00043.1.g00460.1.sm.mk, Zpz_sc00043.1.g00500.1.sm.mk, Zpz_sc00044.1.g00120.1.sm.mk, Zpz_sc00045.1.g00190.1.am.mk, Zpz_sc00045.1.g00270.1.am.mk, Zpz_sc00046.1.g00080.1.am.mk, Zpz_sc00046.1.g00090.1.am.mk, Zpz_sc00046.1.g00680.1.sm.mk, Zpz_sc00046.1.g00760.1.sm.mkhc, Zpz_sc00047.1.g00040.1.sm.mk, Zpz_sc00047.1.g00320.1.sm.mkhc, Zpz_sc00050.1.g00080.1.sm.mk, Zpz_sc00051.1.g00080.1.am.mk, Zpz_sc00052.1.g00260.1.sm.mk, Zpz_sc00053.1.g00100.1.am.mk, Zpz_sc00055.1.g00190.1.am.mk, Zpz_sc00055.1.g00820.1.am.mk, Zpz_sc00057.1.g00240.1.es.mkhc, Zpz_sc00058.1.g00610.1.am.mk,
Zpz_sc00058.1.g00860.1.am.mk, Zpz_sc00062.1.g00340.1.sm.mk, Zpz_sc00062.1.g00350.1.am.mk, Zpz_sc00062.1.g00730.1.sm.mk, Zpz_sc00063.1.g00130.1.sm.mk, Zpz_sc00063.1.g00150.1.sm.mk, Zpz_sc00068.1.g00170.1.sm.mk, Zpz_sc00069.1.g00440.1.am.mk, Zpz_sc00072.1.g00060.1.sm.mkhc, Zpz_sc00072.1.g00250.1.sm.mkhc, Zpz_sc00072.1.g00520.1.sm.mk, Zpz_sc00072.1.g00540.1.am.mk, Zpz_sc00074.1.g00520.1.am.mk, Zpz_sc00074.1.g00580.1.sm.mkhc, Zpz_sc00077.1.g00530.1.sm.mkhc, Zpz_sc00077.1.g00680.1.am.mkhc, Zpz_sc00077.1.g00790.1.am.mk, Zpz_sc00081.1.g00150.1.sm.mk, Zpz_sc00081.1.g00230.1.am.mk, Zpz_sc00081.1.g00250.1.am.mk, Zpz_sc00084.1.g00600.1.sm.mk, Zpz_sc00084.1.g00610.1.es.mkhc, Zpz_sc00086.1.g00340.1.am.mk, Zpz_sc00087.1.g00030.1.sm.mkhc, Zpz_sc00087.1.g00240.1.sm.mk,
Zpz_sc00088.1.g00420.1.am.mk, Zpz_sc00090.1.g00030.1.am.mk, Zpz_sc00091.1.g00020.1.am.mk, Zpz_sc00095.1.g00310.1.sm.mkhc, Zpz_sc00096.1.g00150.1.am.mk, Zpz_sc00097.1.g00090.1.sm.mkhc, Zpz_sc00097.1.g00170.1.sm.mkhc, Zpz_sc00097.1.g00180.1.sm.mkhc, Zpz_sc00102.1.g00010.1.am.mk, Zpz_sc00103.1.g00030.1.am.mk, Zpz_sc00108.1.g00210.1.am.mk, Zpz_sc00108.1.g00490.1.am.mk, Zpz_sc00108.1.g00640.1.am.mk, Zpz_sc00108.1.g00650.1.am.mk, Zpz_sc00111.1.g00280.1.sm.mkhc, Zpz_sc00111.1.g00340.1.am.mkhc, Zpz_sc00111.1.g00700.1.am.mk, Zpz_sc00113.1.g00030.1.am.mk, Zpz_sc00115.1.g00160.1.sm.mk, Zpz_sc00115.1.g00600.1.am.mk, Zpz_sc00117.1.g00370.1.am.mk, Zpz_sc00118.1.g00030.1.am.mk, Zpz_sc00121.1.g00240.1.sm.mk, Zpz_sc00121.1.g00700.1.am.mk, Zpz_sc00122.1.g00180.1.am.mk,
Zpz_sc00122.1.g00190.1.am.mk, Zpz_sc00126.1.g00030.1.am.mk, Zpz_sc00127.1.g00540.1.am.mk, Zpz_sc00127.1.g00580.1.sm.mkhc, Zpz_sc00127.1.g00720.1.am.mk, Zpz_sc00130.1.g00330.1.sm.mk, Zpz_sc00133.1.g00010.1.am.mk, Zpz_sc00133.1.g00020.1.am.mk, Zpz_sc00134.1.g00330.1.am.mkhc, Zpz_sc00134.1.g00340.1.am.mk, Zpz_sc00137.1.g00260.1.sm.mkhc, Zpz_sc00137.1.g00450.1.sm.mkhc, Zpz_sc00143.1.g00270.1.sm.mkhc, Zpz_sc00145.1.g00140.1.am.mk, Zpz_sc00145.1.g00430.1.am.mk, Zpz_sc00145.1.g00440.1.am.mk, Zpz_sc00146.1.g00390.1.am.mk, Zpz_sc00148.1.g00080.1.sm.mk, Zpz_sc00154.1.g00060.1.am.mk, Zpz_sc00154.1.g00240.1.am.mk, Zpz_sc00157.1.g00620.1.am.mk, Zpz_sc00158.1.g00620.1.sm.mkhc, Zpz_sc00160.1.g00330.1.sm.mkhc, Zpz_sc00164.1.g00610.1.am.mk, Zpz_sc00165.1.g00200.1.sm.mk,
Zpz_sc00166.1.g00270.1.am.mk, Zpz_sc00166.1.g00280.1.am.mk, Zpz_sc00168.1.g00120.1.sm.mk, Zpz_sc00171.1.g00060.1.am.mk, Zpz_sc00172.1.g00130.1.sm.mkhc, Zpz_sc00172.1.g00180.1.sm.mkhc, Zpz_sc00172.1.g00570.1.am.mk, Zpz_sc00172.1.g00600.1.sm.mkhc, Zpz_sc00174.1.g00120.1.am.mkhc, Zpz_sc00174.1.g00380.1.sm.mk, Zpz_sc00174.1.g00390.1.am.mk, Zpz_sc00175.1.g00300.1.am.mkhc, Zpz_sc00175.1.g00430.1.sm.mkhc, Zpz_sc00176.1.g00110.1.am.mk, Zpz_sc00180.1.g00170.1.sm.mkhc, Zpz_sc00180.1.g00200.1.sm.mkhc, Zpz_sc00182.1.g00050.1.sm.mk, Zpz_sc00182.1.g00060.1.sm.mkhc, Zpz_sc00182.1.g00110.1.sm.mk, Zpz_sc00187.1.g00620.1.am.mk, Zpz_sc00187.1.g00630.1.am.mk, Zpz_sc00188.1.g00110.1.am.mk, Zpz_sc00192.1.g00080.1.am.mk, Zpz_sc00192.1.g00260.1.sm.mkhc, Zpz_sc00196.1.g00010.1.sm.mk,
Zpz_sc00196.1.g00140.1.am.mkhc, Zpz_sc00197.1.g00180.1.am.mk, Zpz_sc00197.1.g00290.1.am.mk, Zpz_sc00206.1.g00100.1.sm.mkhc, Zpz_sc00209.1.g00300.1.am.mk, Zpz_sc00209.1.g00610.1.am.mk, Zpz_sc00215.1.g00030.1.sm.mk, Zpz_sc00217.1.g00260.1.sm.mk, Zpz_sc00219.1.g00200.1.am.mk, Zpz_sc00219.1.g00260.1.sm.mkhc, Zpz_sc00220.1.g00130.1.am.mk, Zpz_sc00220.1.g00210.1.am.mk, Zpz_sc00220.1.g00260.1.sm.mk, Zpz_sc00222.1.g00120.1.sm.mkhc, Zpz_sc00223.1.g00320.1.am.mk, Zpz_sc00223.1.g00480.1.am.mk, Zpz_sc00223.1.g00540.1.sm.mkhc, Zpz_sc00228.1.g00250.1.sm.mk, Zpz_sc00232.1.g00200.1.sm.mk, Zpz_sc00232.1.g00330.1.am.mk, Zpz_sc00232.1.g00340.1.sm.mk, Zpz_sc00235.1.g00190.1.sm.mk, Zpz_sc00235.1.g00310.1.am.mk, Zpz_sc00235.1.g00320.1.sm.mk, Zpz_sc00236.1.g00040.1.sm.mk,
Zpz_sc00236.1.g00230.1.sm.mk, Zpz_sc00237.1.g00080.1.am.mk, Zpz_sc00237.1.g00170.1.am.mk, Zpz_sc00237.1.g00310.1.am.mk, Zpz_sc00237.1.g00520.1.am.mk, Zpz_sc00238.1.g00570.1.sm.mk, Zpz_sc00239.1.g00080.1.am.mk, Zpz_sc00240.1.g00080.1.sm.mk, Zpz_sc00240.1.g00090.1.sm.mkhc, Zpz_sc00243.1.g00550.1.am.mk, Zpz_sc00244.1.g00070.1.sm.mk, Zpz_sc00244.1.g00080.1.am.mk, Zpz_sc00244.1.g00190.1.am.mk, Zpz_sc00244.1.g00370.1.sm.mk, Zpz_sc00245.1.g00320.1.sm.mkhc, Zpz_sc00246.1.g00070.1.am.mk, Zpz_sc00251.1.g00080.1.am.mk, Zpz_sc00253.1.g00130.1.am.mk, Zpz_sc00253.1.g00140.1.am.mk, Zpz_sc00253.1.g00430.1.am.mk, Zpz_sc00254.1.g00060.1.sm.mk, Zpz_sc00254.1.g00210.1.sm.mkhc, Zpz_sc00255.1.g00050.1.sm.mk, Zpz_sc00255.1.g00200.1.am.mk, Zpz_sc00257.1.g00490.1.am.mk,
Zpz_sc00259.1.g00040.1.sm.mkhc, Zpz_sc00260.1.g00160.1.sm.mkhc, Zpz_sc00263.1.g00040.1.sm.mkhc, Zpz_sc00263.1.g00050.1.am.mk, Zpz_sc00266.1.g00020.1.am.mk, Zpz_sc00268.1.g00440.1.am.mk, Zpz_sc00269.1.g00110.1.sm.mkhc, Zpz_sc00269.1.g00200.1.am.mk, Zpz_sc00269.1.g00350.1.sm.mk, Zpz_sc00269.1.g00360.1.am.mk, Zpz_sc00273.1.g00260.1.am.mk, Zpz_sc00277.1.g00180.1.am.mk, Zpz_sc00277.1.g00340.1.sm.mkhc, Zpz_sc00278.1.g00080.1.sm.mk, Zpz_sc00279.1.g00110.1.sm.mkhc, Zpz_sc00281.1.g00200.1.sm.mk, Zpz_sc00281.1.g00220.1.sm.mkhc, Zpz_sc00281.1.g00360.1.sm.mkhc, Zpz_sc00281.1.g00370.1.sm.mk, Zpz_sc00283.1.g00220.1.sm.mkhc, Zpz_sc00284.1.g00270.1.sm.mkhc, Zpz_sc00286.1.g00110.1.am.mkhc, Zpz_sc00287.1.g00080.1.am.mk, Zpz_sc00287.1.g00090.1.am.mk, Zpz_sc00288.1.g00240.1.sm.mk,
Zpz_sc00288.1.g00250.1.am.mkhc, Zpz_sc00289.1.g00160.1.am.mk, Zpz_sc00289.1.g00270.1.am.mk, Zpz_sc00292.1.g00270.1.sm.mkhc, Zpz_sc00292.1.g00310.1.sm.mkhc, Zpz_sc00294.1.g00050.1.sm.mkhc, Zpz_sc00298.1.g00200.1.sm.mk, Zpz_sc00298.1.g00210.1.sm.mk, Zpz_sc00298.1.g00400.1.sm.mk, Zpz_sc00301.1.g00200.1.am.mk, Zpz_sc00306.1.g00060.1.sm.mk, Zpz_sc00307.1.g00250.1.sm.mkhc, Zpz_sc00308.1.g00090.1.am.mk, Zpz_sc00311.1.g00300.1.am.mk, Zpz_sc00312.1.g00280.1.sm.mk, Zpz_sc00312.1.g00410.1.am.mk, Zpz_sc00312.1.g00420.1.am.mk, Zpz_sc00313.1.g00140.1.sm.mkhc, Zpz_sc00314.1.g00200.1.sm.mk, Zpz_sc00314.1.g00210.1.am.mk, Zpz_sc00315.1.g00270.1.sm.mkhc, Zpz_sc00321.1.g00060.1.sm.mkhc, Zpz_sc00322.1.g00520.1.sm.mkhc, Zpz_sc00327.1.g00010.1.am.mk, Zpz_sc00327.1.g00020.1.am.mk,
Zpz_sc00327.1.g00140.1.am.mk, Zpz_sc00329.1.g00290.1.am.mk, Zpz_sc00330.1.g00060.1.am.mk, Zpz_sc00330.1.g00180.1.sm.mk, Zpz_sc00331.1.g00090.1.am.mk, Zpz_sc00332.1.g00170.1.sm.mkhc, Zpz_sc00334.1.g00230.1.am.mk, Zpz_sc00334.1.g00260.1.am.mk, Zpz_sc00334.1.g00340.1.am.mk, Zpz_sc00334.1.g00370.1.sm.mkhc, Zpz_sc00335.1.g00120.1.am.mk, Zpz_sc00338.1.g00070.1.sm.mkhc, Zpz_sc00338.1.g00110.1.am.mk, Zpz_sc00341.1.g00450.1.am.mk, Zpz_sc00344.1.g00130.1.sm.mk, Zpz_sc00346.1.g00310.1.am.mkhc, Zpz_sc00350.1.g00290.1.am.mk, Zpz_sc00350.1.g00370.1.sm.mkhc, Zpz_sc00353.1.g00130.1.am.mk, Zpz_sc00355.1.g00110.1.am.mk, Zpz_sc00357.1.g00170.1.sm.mk, Zpz_sc00357.1.g00210.1.am.mk, Zpz_sc00358.1.g00160.1.sm.mkhc, Zpz_sc00360.1.g00140.1.sm.mk, Zpz_sc00361.1.g00120.1.sm.mkhc,
Zpz_sc00361.1.g00180.1.sm.mk, Zpz_sc00361.1.g00350.1.sm.mkhc, Zpz_sc00362.1.g00120.1.sm.mk, Zpz_sc00362.1.g00170.1.am.mk, Zpz_sc00365.1.g00090.1.am.mk, Zpz_sc00366.1.g00040.1.am.mkhc, Zpz_sc00367.1.g00110.1.am.mk, Zpz_sc00368.1.g00200.1.am.mk, Zpz_sc00372.1.g00010.1.am.mk, Zpz_sc00372.1.g00020.1.am.mkhc, Zpz_sc00372.1.g00040.1.am.mk, Zpz_sc00372.1.g00400.1.sm.mkhc, Zpz_sc00374.1.g00260.1.am.mk, Zpz_sc00375.1.g00130.1.am.mk, Zpz_sc00375.1.g00280.1.am.mk, Zpz_sc00377.1.g00210.1.sm.mkhc, Zpz_sc00379.1.g00110.1.sm.mkhc, Zpz_sc00379.1.g00160.1.sm.mkhc, Zpz_sc00379.1.g00190.1.am.mk, Zpz_sc00381.1.g00100.1.am.mk, Zpz_sc00381.1.g00360.1.am.mk, Zpz_sc00382.1.g00230.1.am.mk, Zpz_sc00384.1.g00070.1.am.mk, Zpz_sc00385.1.g00280.1.am.mk, Zpz_sc00387.1.g00110.1.sm.mk,
Zpz_sc00389.1.g00210.1.am.mk, Zpz_sc00393.1.g00110.1.am.mk, Zpz_sc00394.1.g00190.1.sm.mkhc, Zpz_sc00397.1.g00030.1.am.mk, Zpz_sc00399.1.g00020.1.am.mk, Zpz_sc00399.1.g00180.1.am.mk, Zpz_sc00400.1.g00060.1.sm.mk, Zpz_sc00406.1.g00190.1.am.mkhc, Zpz_sc00411.1.g00280.1.sm.mkhc, Zpz_sc00411.1.g00320.1.sm.mkhc, Zpz_sc00412.1.g00210.1.sm.mkhc, Zpz_sc00414.1.g00370.1.am.mk, Zpz_sc00414.1.g00380.1.am.mk, Zpz_sc00418.1.g00390.1.sm.mkhc, Zpz_sc00419.1.g00060.1.sm.mk, Zpz_sc00421.1.g00250.1.am.mk, Zpz_sc00421.1.g00280.1.am.mk, Zpz_sc00422.1.g00200.1.sm.mkhc, Zpz_sc00422.1.g00340.1.sm.mk, Zpz_sc00423.1.g00050.1.sm.mk, Zpz_sc00423.1.g00060.1.sm.mkhc, Zpz_sc00429.1.g00100.1.sm.mk, Zpz_sc00433.1.g00170.1.am.mk, Zpz_sc00434.1.g00040.1.es.mkhc, Zpz_sc00434.1.g00230.1.am.mk,
Zpz_sc00435.1.g00170.1.am.mk, Zpz_sc00435.1.g00400.1.sm.mkhc, Zpz_sc00437.1.g00050.1.sm.mkhc, Zpz_sc00437.1.g00080.1.sm.mk, Zpz_sc00440.1.g00060.1.am.mk, Zpz_sc00443.1.g00060.1.am.mkhc, Zpz_sc00445.1.g00020.1.am.mk, Zpz_sc00445.1.g00260.1.am.mkhc, Zpz_sc00450.1.g00090.1.sm.mk, Zpz_sc00454.1.g00130.1.am.mk, Zpz_sc00455.1.g00040.1.sm.mk, Zpz_sc00459.1.g00130.1.sm.mk, Zpz_sc00459.1.g00150.1.sm.mkhc, Zpz_sc00460.1.g00190.1.am.mk, Zpz_sc00463.1.g00130.1.am.mk, Zpz_sc00465.1.g00040.1.sm.mkhc, Zpz_sc00465.1.g00220.1.sm.mk, Zpz_sc00471.1.g00360.1.am.mk, Zpz_sc00479.1.g00130.1.am.mk, Zpz_sc00479.1.g00140.1.sm.mk, Zpz_sc00480.1.g00030.1.am.mk, Zpz_sc00480.1.g00050.1.am.mk, Zpz_sc00480.1.g00100.1.sm.mkhc, Zpz_sc00480.1.g00210.1.am.mk, Zpz_sc00481.1.g00250.1.sm.mk,
Zpz_sc00482.1.g00020.1.am.mk, Zpz_sc00486.1.g00120.1.sm.mk, Zpz_sc00489.1.g00010.1.am.mk, Zpz_sc00491.1.g00270.1.sm.mkhc, Zpz_sc00493.1.g00040.1.am.mk, Zpz_sc00495.1.g00450.1.sm.mkhc, Zpz_sc00496.1.g00020.1.sm.mkhc, Zpz_sc00496.1.g00230.1.sm.mk, Zpz_sc00497.1.g00270.1.sm.mk, Zpz_sc00499.1.g00120.1.sm.mk, Zpz_sc00500.1.g00120.1.am.mk, Zpz_sc00503.1.g00020.1.sm.mkhc, Zpz_sc00503.1.g00040.1.am.mk, Zpz_sc00505.1.g00010.1.am.mk, Zpz_sc00507.1.g00020.1.am.mk, Zpz_sc00510.1.g00070.1.am.mk, Zpz_sc00512.1.g00130.1.am.mkhc, Zpz_sc00513.1.g00190.1.am.mk, Zpz_sc00514.1.g00180.1.am.mk, Zpz_sc00516.1.g00170.1.am.mk, Zpz_sc00516.1.g00190.1.sm.mkhc, Zpz_sc00517.1.g00260.1.sm.mkhc, Zpz_sc00521.1.g00420.1.sm.mkhc, Zpz_sc00522.1.g00350.1.sm.mk, Zpz_sc00524.1.g00230.1.am.mk,
Zpz_sc00524.1.g00260.1.sm.mk, Zpz_sc00526.1.g00110.1.sm.mk, Zpz_sc00527.1.g00080.1.am.mk, Zpz_sc00527.1.g00160.1.sm.mk, Zpz_sc00529.1.g00310.1.sm.mk, Zpz_sc00532.1.g00110.1.am.mk, Zpz_sc00532.1.g00140.1.am.mk, Zpz_sc00532.1.g00180.1.sm.mkhc, Zpz_sc00532.1.g00340.1.sm.mk, Zpz_sc00535.1.g00090.1.am.mkhc, Zpz_sc00537.1.g00050.1.am.mk, Zpz_sc00538.1.g00110.1.sm.mk, Zpz_sc00539.1.g00090.1.sm.mkhc, Zpz_sc00540.1.g00120.1.am.mk, Zpz_sc00541.1.g00030.1.am.mk, Zpz_sc00544.1.g00170.1.sm.mk, Zpz_sc00546.1.g00380.1.am.mk, Zpz_sc00547.1.g00020.1.am.mk, Zpz_sc00547.1.g00140.1.am.mk, Zpz_sc00548.1.g00050.1.am.mk, Zpz_sc00549.1.g00050.1.am.mkhc, Zpz_sc00550.1.g00060.1.sm.mk, Zpz_sc00551.1.g00020.1.sm.mk, Zpz_sc00557.1.g00130.1.sm.mk, Zpz_sc00557.1.g00230.1.am.mk,
Zpz_sc00560.1.g00240.1.am.mk, Zpz_sc00562.1.g00130.1.am.mk, Zpz_sc00563.1.g00280.1.am.mk, Zpz_sc00565.1.g00130.1.am.mk, Zpz_sc00565.1.g00250.1.sm.mkhc, Zpz_sc00567.1.g00220.1.sm.mk, Zpz_sc00568.1.g00090.1.sm.mkhc, Zpz_sc00569.1.g00110.1.am.mk, Zpz_sc00569.1.g00330.1.am.mk, Zpz_sc00570.1.g00020.1.am.mkhc, Zpz_sc00576.1.g00090.1.am.mk, Zpz_sc00579.1.g00260.1.am.mk, Zpz_sc00579.1.g00270.1.am.mk, Zpz_sc00579.1.g00280.1.am.mk, Zpz_sc00579.1.g00370.1.am.mk, Zpz_sc00582.1.g00070.1.sm.mk, Zpz_sc00585.1.g00030.1.sm.mkhc, Zpz_sc00586.1.g00240.1.am.mkhc, Zpz_sc00587.1.g00050.1.am.mk, Zpz_sc00588.1.g00090.1.sm.mk, Zpz_sc00588.1.g00170.1.am.mk, Zpz_sc00588.1.g00240.1.am.mk, Zpz_sc00588.1.g00280.1.sm.mk, Zpz_sc00589.1.g00080.1.am.mk, Zpz_sc00590.1.g00020.1.am.mkhc,
Zpz_sc00592.1.g00040.1.am.mk, Zpz_sc00592.1.g00100.1.sm.mkhc, Zpz_sc00592.1.g00190.1.sm.mk, Zpz_sc00595.1.g00030.1.sm.mkhc, Zpz_sc00597.1.g00140.1.am.mk, Zpz_sc00598.1.g00170.1.sm.mk, Zpz_sc00601.1.g00100.1.am.mk, Zpz_sc00603.1.g00040.1.am.mk, Zpz_sc00603.1.g00050.1.sm.mk, Zpz_sc00607.1.g00030.1.sm.mkhc, Zpz_sc00609.1.g00060.1.am.mk, Zpz_sc00609.1.g00260.1.sm.mkhc, Zpz_sc00614.1.g00030.1.sm.mk, Zpz_sc00614.1.g00240.1.am.mk, Zpz_sc00620.1.g00090.1.am.mk, Zpz_sc00621.1.g00210.1.am.mk, Zpz_sc00622.1.g00070.1.sm.mk, Zpz_sc00627.1.g00160.1.am.mk, Zpz_sc00629.1.g00190.1.am.mk, Zpz_sc00629.1.g00210.1.am.mk, Zpz_sc00634.1.g00120.1.sm.mkhc, Zpz_sc00634.1.g00240.1.am.mkhc, Zpz_sc00634.1.g00250.1.am.mk, Zpz_sc00635.1.g00190.1.am.mk, Zpz_sc00638.1.g00210.1.am.mkhc,
Zpz_sc00641.1.g00020.1.sm.mkhc, Zpz_sc00641.1.g00030.1.sm.mk, Zpz_sc00642.1.g00010.1.am.mk, Zpz_sc00644.1.g00120.1.am.mk, Zpz_sc00644.1.g00180.1.am.mk, Zpz_sc00644.1.g00190.1.sm.mk, Zpz_sc00644.1.g00300.1.sm.mkhc, Zpz_sc00646.1.g00250.1.sm.mk, Zpz_sc00647.1.g00220.1.am.mk, Zpz_sc00650.1.g00190.1.am.mk, Zpz_sc00653.1.g00050.1.sm.mkhc, Zpz_sc00658.1.g00070.1.am.mk, Zpz_sc00660.1.g00130.1.sm.mk, Zpz_sc00660.1.g00280.1.sm.mkhc, Zpz_sc00663.1.g00050.1.sm.mk, Zpz_sc00666.1.g00170.1.am.mk, Zpz_sc00666.1.g00190.1.am.mk, Zpz_sc00676.1.g00100.1.am.mk, Zpz_sc00676.1.g00190.1.am.mkhc, Zpz_sc00678.1.g00110.1.am.mk, Zpz_sc00680.1.g00100.1.am.mk, Zpz_sc00683.1.g00050.1.am.mk, Zpz_sc00685.1.g00090.1.am.mk, Zpz_sc00686.1.g00040.1.sm.mkhc, Zpz_sc00687.1.g00050.1.am.mkhc,
Zpz_sc00689.1.g00070.1.sm.mk, Zpz_sc00689.1.g00080.1.am.mk, Zpz_sc00690.1.g00160.1.am.mk, Zpz_sc00691.1.g00170.1.am.mk, Zpz_sc00692.1.g00140.1.am.mk, Zpz_sc00695.1.g00050.1.sm.mk, Zpz_sc00695.1.g00280.1.am.mkhc, Zpz_sc00695.1.g00290.1.am.mk, Zpz_sc00699.1.g00030.1.am.mkhc, Zpz_sc00699.1.g00310.1.am.mk, Zpz_sc00702.1.g00140.1.am.mk, Zpz_sc00703.1.g00280.1.am.mk, Zpz_sc00716.1.g00080.1.am.mk, Zpz_sc00716.1.g00090.1.am.mk, Zpz_sc00717.1.g00120.1.es.mkhc, Zpz_sc00717.1.g00130.1.sm.mkhc, Zpz_sc00718.1.g00080.1.am.mk, Zpz_sc00727.1.g00150.1.sm.mk, Zpz_sc00757.1.g00040.1.sm.mkhc, Zpz_sc00762.1.g00060.1.am.mk, Zpz_sc00768.1.g00090.1.sm.mkhc, Zpz_sc00771.1.g00200.1.am.mk, Zpz_sc00772.1.g00100.1.am.mk, Zpz_sc00772.1.g00190.1.am.mk, Zpz_sc00774.1.g00060.1.sm.mkhc,
Zpz_sc00774.1.g00150.1.am.mk, Zpz_sc00775.1.g00100.1.am.mk, Zpz_sc00776.1.g00080.1.am.mk, Zpz_sc00777.1.g00010.1.sm.mk, Zpz_sc00783.1.g00240.1.am.mk, Zpz_sc00788.1.g00140.1.am.mk, Zpz_sc00791.1.g00080.1.sm.mkhc, Zpz_sc00797.1.g00070.1.es.mkhc, Zpz_sc00797.1.g00090.1.sm.mk, Zpz_sc00802.1.g00260.1.sm.mkhc, Zpz_sc00805.1.g00010.1.sm.mk, Zpz_sc00807.1.g00050.1.sm.mk, Zpz_sc00812.1.g00190.1.am.mk, Zpz_sc00812.1.g00270.1.sm.mkhc, Zpz_sc00817.1.g00070.1.am.mk, Zpz_sc00818.1.g00110.1.sm.mkhc, Zpz_sc00819.1.g00020.1.am.mk, Zpz_sc00821.1.g00140.1.am.mk, Zpz_sc00825.1.g00040.1.am.mk, Zpz_sc00836.1.g00090.1.am.mkhc, Zpz_sc00838.1.g00170.1.sm.mkhc, Zpz_sc00838.1.g00230.1.am.mkhc, Zpz_sc00839.1.g00040.1.am.mk, Zpz_sc00839.1.g00050.1.am.mkhc, Zpz_sc00841.1.g00080.1.sm.mk,
Zpz_sc00841.1.g00190.1.sm.mk, Zpz_sc00843.1.g00290.1.am.mk, Zpz_sc00855.1.g00060.1.am.mkhc, Zpz_sc00855.1.g00140.1.sm.mkhc, Zpz_sc00857.1.g00280.1.sm.mkhc, Zpz_sc00863.1.g00140.1.sm.mk, Zpz_sc00865.1.g00230.1.sm.mk, Zpz_sc00867.1.g00190.1.sm.mk, Zpz_sc00869.1.g00200.1.sm.mk, Zpz_sc00871.1.g00010.1.am.mk, Zpz_sc00871.1.g00120.1.am.mk, Zpz_sc00874.1.g00110.1.sm.mk, Zpz_sc00876.1.g00140.1.sm.mk, Zpz_sc00885.1.g00010.1.sm.mkhc, Zpz_sc00887.1.g00070.1.am.mk, Zpz_sc00887.1.g00090.1.am.mk, Zpz_sc00890.1.g00080.1.sm.mkhc, Zpz_sc00890.1.g00140.1.sm.mkhc, Zpz_sc00897.1.g00190.1.am.mk, Zpz_sc00897.1.g00200.1.sm.mkhc, Zpz_sc00897.1.g00210.1.sm.mkhc, Zpz_sc00899.1.g00060.1.am.mk, Zpz_sc00903.1.g00070.1.sm.mk, Zpz_sc00903.1.g00180.1.sm.mk, Zpz_sc00905.1.g00120.1.am.mkhc,
Zpz_sc00907.1.g00010.1.am.mk, Zpz_sc00911.1.g00180.1.sm.mkhc, Zpz_sc00918.1.g00110.1.sm.mkhc, Zpz_sc00918.1.g00210.1.sm.mkhc, Zpz_sc00919.1.g00050.1.sm.mkhc, Zpz_sc00919.1.g00260.1.am.mk, Zpz_sc00927.1.g00080.1.am.mk, Zpz_sc00930.1.g00190.1.sm.mk, Zpz_sc00933.1.g00030.1.sm.mkhc, Zpz_sc00936.1.g00020.1.am.mk, Zpz_sc00941.1.g00060.1.sm.mk, Zpz_sc00942.1.g00170.1.am.mk, Zpz_sc00944.1.g00080.1.sm.mk, Zpz_sc00945.1.g00070.1.sm.mkhc, Zpz_sc00950.1.g00110.1.am.mk, Zpz_sc00954.1.g00070.1.sm.mkhc, Zpz_sc00957.1.g00250.1.sm.mk, Zpz_sc00957.1.g00260.1.am.mk, Zpz_sc00962.1.g00140.1.sm.mkhc, Zpz_sc00966.1.g00300.1.am.mkhc, Zpz_sc00973.1.g00100.1.am.mk, Zpz_sc00973.1.g00110.1.sm.mk, Zpz_sc00979.1.g00150.1.am.mk, Zpz_sc00979.1.g00160.1.sm.mk, Zpz_sc00980.1.g00070.1.am.mk,
Zpz_sc00983.1.g00130.1.am.mk, Zpz_sc00984.1.g00060.1.am.mk, Zpz_sc00987.1.g00060.1.am.mk, Zpz_sc00989.1.g00090.1.sm.mkhc, Zpz_sc00992.1.g00080.1.sm.mk, Zpz_sc00993.1.g00050.1.am.mk, Zpz_sc00995.1.g00040.1.am.mk, Zpz_sc00995.1.g00060.1.sm.mk, Zpz_sc00998.1.g00020.1.am.mk, Zpz_sc01001.1.g00100.1.am.mk, Zpz_sc01003.1.g00050.1.am.mk, Zpz_sc01003.1.g00160.1.am.mk, Zpz_sc01008.1.g00030.1.am.mk, Zpz_sc01008.1.g00090.1.sm.mk, Zpz_sc01012.1.g00040.1.sm.mkhc, Zpz_sc01014.1.g00020.1.am.mk, Zpz_sc01020.1.g00060.1.sm.mkhc, Zpz_sc01023.1.g00040.1.am.mk, Zpz_sc01027.1.g00030.1.am.mk, Zpz_sc01027.1.g00250.1.am.mk, Zpz_sc01032.1.g00070.1.sm.mk, Zpz_sc01034.1.g00200.1.sm.mkhc, Zpz_sc01042.1.g00210.1.sm.mk, Zpz_sc01042.1.g00300.1.sm.mk, Zpz_sc01049.1.g00050.1.am.mk
